# gene10722-v1.0-hybrid targets

Organism: Fragaria vesca
Source: PlantRegMap
Method: promoter scan with the factor's binding motif, no further support

Genes with the motif in their promoter (750):
gene00120-v1.0-hybrid, gene00151-v1.0-hybrid, gene00233-v1.0-hybrid, gene00237-v1.0-hybrid, gene00256-v1.0-hybrid, gene00317-v1.0-hybrid, gene00322-v1.0-hybrid, gene00464-v1.0-hybrid, gene00519-v1.0-hybrid, gene00533-v1.0-hybrid, gene00590-v1.0-hybrid, gene00594-v1.0-hybrid, gene00615-v1.0-hybrid, gene00616-v1.0-hybrid, gene00672-v1.0-hybrid, gene00725-v1.0-hybrid, gene00726-v1.0-hybrid, gene00739-v1.0-hybrid, gene00796-v1.0-hybrid, gene00859-v1.0-hybrid, gene00863-v1.0-hybrid, gene00883-v1.0-hybrid, gene00894-v1.0-hybrid, gene00956-v1.0-hybrid, gene00984-v1.0-hybrid,
gene00985-v1.0-hybrid, gene00998-v1.0-hybrid, gene00999-v1.0-hybrid, gene01073-v1.0-hybrid, gene01126-v1.0-hybrid, gene01172-v1.0-hybrid, gene01210-v1.0-hybrid, gene01238-v1.0-hybrid, gene01243-v1.0-hybrid, gene01278-v1.0-hybrid, gene01431-v1.0-hybrid, gene01479-v1.0-hybrid, gene01482-v1.0-hybrid, gene01525-v1.0-hybrid, gene01618-v1.0-hybrid, gene01646-v1.0-hybrid, gene01654-v1.0-hybrid, gene01655-v1.0-hybrid, gene01695-v1.0-hybrid, gene01725-v1.0-hybrid, gene01734-v1.0-hybrid, gene01759-v1.0-hybrid, gene01765-v1.0-hybrid, gene01793-v1.0-hybrid, gene01829-v1.0-hybrid,
gene01842-v1.0-hybrid, gene01843-v1.0-hybrid, gene01982-v1.0-hybrid, gene02017-v1.0-hybrid, gene02024-v1.0-hybrid, gene02035-v1.0-hybrid, gene02058-v1.0-hybrid, gene02063-v1.0-hybrid, gene02072-v1.0-hybrid, gene02116-v1.0-hybrid, gene02145-v1.0-hybrid, gene02146-v1.0-hybrid, gene02152-v1.0-hybrid, gene02160-v1.0-hybrid, gene02223-v1.0-hybrid, gene02239-v1.0-hybrid, gene02303-v1.0-hybrid, gene02365-v1.0-hybrid, gene02384-v1.0-hybrid, gene02385-v1.0-hybrid, gene02426-v1.0-hybrid, gene02432-v1.0-hybrid, gene02520-v1.0-hybrid, gene02530-v1.0-hybrid, gene02533-v1.0-hybrid,
gene02624-v1.0-hybrid, gene02660-v1.0-hybrid, gene02709-v1.0-hybrid, gene02716-v1.0-hybrid, gene03069-v1.0-hybrid, gene03126-v1.0-hybrid, gene03281-v1.0-hybrid, gene03307-v1.0-hybrid, gene03336-v1.0-hybrid, gene03462-v1.0-hybrid, gene03632-v1.0-hybrid, gene03634-v1.0-hybrid, gene03648-v1.0-hybrid, gene03750-v1.0-hybrid, gene03751-v1.0-hybrid, gene03783-v1.0-hybrid, gene03825-v1.0-hybrid, gene03830-v1.0-hybrid, gene03847-v1.0-hybrid, gene03878-v1.0-hybrid, gene03949-v1.0-hybrid, gene03972-v1.0-hybrid, gene04180-v1.0-hybrid, gene04269-v1.0-hybrid, gene04280-v1.0-hybrid,
gene04301-v1.0-hybrid, gene04303-v1.0-hybrid, gene04324-v1.0-hybrid, gene04419-v1.0-hybrid, gene04444-v1.0-hybrid, gene04454-v1.0-hybrid, gene04490-v1.0-hybrid, gene04532-v1.0-hybrid, gene04570-v1.0-hybrid, gene04571-v1.0-hybrid, gene04777-v1.0-hybrid, gene04780-v1.0-hybrid, gene04800-v1.0-hybrid, gene04814-v1.0-hybrid, gene04832-v1.0-hybrid, gene04953-v1.0-hybrid, gene05004-v1.0-hybrid, gene05007-v1.0-hybrid, gene05020-v1.0-hybrid, gene05118-v1.0-hybrid, gene05137-v1.0-hybrid, gene05149-v1.0-hybrid, gene05162-v1.0-hybrid, gene05165-v1.0-hybrid, gene05439-v1.0-hybrid,
gene05529-v1.0-hybrid, gene05571-v1.0-hybrid, gene05598-v1.0-hybrid, gene05701-v1.0-hybrid, gene05702-v1.0-hybrid, gene05746-v1.0-hybrid, gene05806-v1.0-hybrid, gene05821-v1.0-hybrid, gene05882-v1.0-hybrid, gene05900-v1.0-hybrid, gene05920-v1.0-hybrid, gene05956-v1.0-hybrid, gene06362-v1.0-hybrid, gene06430-v1.0-hybrid, gene06441-v1.0-hybrid, gene06506-v1.0-hybrid, gene06520-v1.0-hybrid, gene06531-v1.0-hybrid, gene06558-v1.0-hybrid, gene06621-v1.0-hybrid, gene06631-v1.0-hybrid, gene06676-v1.0-hybrid, gene06713-v1.0-hybrid, gene06729-v1.0-hybrid, gene06796-v1.0-hybrid,
gene06855-v1.0-hybrid, gene06918-v1.0-hybrid, gene07372-v1.0-hybrid, gene07467-v1.0-hybrid, gene07495-v1.0-hybrid, gene07505-v1.0-hybrid, gene07559-v1.0-hybrid, gene07581-v1.0-hybrid, gene07600-v1.0-hybrid, gene07636-v1.0-hybrid, gene07763-v1.0-hybrid, gene07792-v1.0-hybrid, gene07793-v1.0-hybrid, gene07816-v1.0-hybrid, gene07819-v1.0-hybrid, gene07893-v1.0-hybrid, gene08114-v1.0-hybrid, gene08166-v1.0-hybrid, gene08173-v1.0-hybrid, gene08229-v1.0-hybrid, gene08246-v1.0-hybrid, gene08280-v1.0-hybrid, gene08427-v1.0-hybrid, gene08457-v1.0-hybrid, gene08464-v1.0-hybrid,
gene08539-v1.0-hybrid, gene08546-v1.0-hybrid, gene08757-v1.0-hybrid, gene08794-v1.0-hybrid, gene08838-v1.0-hybrid, gene08893-v1.0-hybrid, gene08899-v1.0-hybrid, gene08913-v1.0-hybrid, gene09095-v1.0-hybrid, gene09167-v1.0-hybrid, gene09207-v1.0-hybrid, gene09227-v1.0-hybrid, gene09294-v1.0-hybrid, gene09295-v1.0-hybrid, gene09313-v1.0-hybrid, gene09373-v1.0-hybrid, gene09502-v1.0-hybrid, gene09535-v1.0-hybrid, gene09576-v1.0-hybrid, gene09577-v1.0-hybrid, gene09596-v1.0-hybrid, gene09633-v1.0-hybrid, gene09743-v1.0-hybrid, gene09754-v1.0-hybrid, gene09842-v1.0-hybrid,
gene09848-v1.0-hybrid, gene09929-v1.0-hybrid, gene09930-v1.0-hybrid, gene09937-v1.0-hybrid, gene09938-v1.0-hybrid, gene09987-v1.0-hybrid, gene10018-v1.0-hybrid, gene10023-v1.0-hybrid, gene10024-v1.0-hybrid, gene10114-v1.0-hybrid, gene10144-v1.0-hybrid, gene10193-v1.0-hybrid, gene10281-v1.0-hybrid, gene10350-v1.0-hybrid, gene10357-v1.0-hybrid, gene10441-v1.0-hybrid, gene10471-v1.0-hybrid, gene10489-v1.0-hybrid, gene10703-v1.0-hybrid, gene10819-v1.0-hybrid, gene10864-v1.0-hybrid, gene10865-v1.0-hybrid, gene10945-v1.0-hybrid, gene10980-v1.0-hybrid, gene10981-v1.0-hybrid,
gene10982-v1.0-hybrid, gene11025-v1.0-hybrid, gene11058-v1.0-hybrid, gene11086-v1.0-hybrid, gene11106-v1.0-hybrid, gene11165-v1.0-hybrid, gene11217-v1.0-hybrid, gene11251-v1.0-hybrid, gene11275-v1.0-hybrid, gene11313-v1.0-hybrid, gene11387-v1.0-hybrid, gene11484-v1.0-hybrid, gene11485-v1.0-hybrid, gene11563-v1.0-hybrid, gene11689-v1.0-hybrid, gene11721-v1.0-hybrid, gene11763-v1.0-hybrid, gene11800-v1.0-hybrid, gene11822-v1.0-hybrid, gene11823-v1.0-hybrid, gene11842-v1.0-hybrid, gene11850-v1.0-hybrid, gene11851-v1.0-hybrid, gene11854-v1.0-hybrid, gene11855-v1.0-hybrid,
gene11858-v1.0-hybrid, gene11897-v1.0-hybrid, gene11950-v1.0-hybrid, gene11966-v1.0-hybrid, gene12034-v1.0-hybrid, gene12045-v1.0-hybrid, gene12046-v1.0-hybrid, gene12060-v1.0-hybrid, gene12091-v1.0-hybrid, gene12094-v1.0-hybrid, gene12171-v1.0-hybrid, gene12202-v1.0-hybrid, gene12259-v1.0-hybrid, gene12359-v1.0-hybrid, gene12360-v1.0-hybrid, gene12460-v1.0-hybrid, gene12461-v1.0-hybrid, gene12492-v1.0-hybrid, gene12548-v1.0-hybrid, gene12556-v1.0-hybrid, gene12629-v1.0-hybrid, gene12734-v1.0-hybrid, gene13038-v1.0-hybrid, gene13161-v1.0-hybrid, gene13180-v1.0-hybrid,
gene13293-v1.0-hybrid, gene13294-v1.0-hybrid, gene13402-v1.0-hybrid, gene13610-v1.0-hybrid, gene13638-v1.0-hybrid, gene13761-v1.0-hybrid, gene13783-v1.0-hybrid, gene13796-v1.0-hybrid, gene13803-v1.0-hybrid, gene13808-v1.0-hybrid, gene13916-v1.0-hybrid, gene13942-v1.0-hybrid, gene13943-v1.0-hybrid, gene13996-v1.0-hybrid, gene13998-v1.0-hybrid, gene14105-v1.0-hybrid, gene14123-v1.0-hybrid, gene14225-v1.0-hybrid, gene14235-v1.0-hybrid, gene14260-v1.0-hybrid, gene14293-v1.0-hybrid, gene14414-v1.0-hybrid, gene14511-v1.0-hybrid, gene14520-v1.0-hybrid, gene14534-v1.0-hybrid,
gene14596-v1.0-hybrid, gene14628-v1.0-hybrid, gene14629-v1.0-hybrid, gene14728-v1.0-hybrid, gene14738-v1.0-hybrid, gene14893-v1.0-hybrid, gene14900-v1.0-hybrid, gene14911-v1.0-hybrid, gene14916-v1.0-hybrid, gene14920-v1.0-hybrid, gene14949-v1.0-hybrid, gene14965-v1.0-hybrid, gene14989-v1.0-hybrid, gene15022-v1.0-hybrid, gene15133-v1.0-hybrid, gene15134-v1.0-hybrid, gene15160-v1.0-hybrid, gene15161-v1.0-hybrid, gene15186-v1.0-hybrid, gene15206-v1.0-hybrid, gene15312-v1.0-hybrid, gene15329-v1.0-hybrid, gene15384-v1.0-hybrid, gene15457-v1.0-hybrid, gene15493-v1.0-hybrid,
gene15501-v1.0-hybrid, gene15614-v1.0-hybrid, gene15663-v1.0-hybrid, gene15712-v1.0-hybrid, gene15718-v1.0-hybrid, gene15740-v1.0-hybrid, gene15777-v1.0-hybrid, gene15819-v1.0-hybrid, gene15836-v1.0-hybrid, gene15869-v1.0-hybrid, gene15952-v1.0-hybrid, gene15961-v1.0-hybrid, gene15979-v1.0-hybrid, gene16024-v1.0-hybrid, gene16092-v1.0-hybrid, gene16186-v1.0-hybrid, gene16231-v1.0-hybrid, gene16293-v1.0-hybrid, gene16367-v1.0-hybrid, gene16424-v1.0-hybrid, gene16444-v1.0-hybrid, gene16468-v1.0-hybrid, gene16598-v1.0-hybrid, gene16731-v1.0-hybrid, gene16732-v1.0-hybrid,
gene16779-v1.0-hybrid, gene16820-v1.0-hybrid, gene16867-v1.0-hybrid, gene16890-v1.0-hybrid, gene16910-v1.0-hybrid, gene16987-v1.0-hybrid, gene17005-v1.0-hybrid, gene17080-v1.0-hybrid, gene17119-v1.0-hybrid, gene17152-v1.0-hybrid, gene17188-v1.0-hybrid, gene17217-v1.0-hybrid, gene17258-v1.0-hybrid, gene17264-v1.0-hybrid, gene17293-v1.0-hybrid, gene17294-v1.0-hybrid, gene17333-v1.0-hybrid, gene17396-v1.0-hybrid, gene17452-v1.0-hybrid, gene17485-v1.0-hybrid, gene17565-v1.0-hybrid, gene17736-v1.0-hybrid, gene17751-v1.0-hybrid, gene17778-v1.0-hybrid, gene17861-v1.0-hybrid,
gene17862-v1.0-hybrid, gene17871-v1.0-hybrid, gene17907-v1.0-hybrid, gene17910-v1.0-hybrid, gene17914-v1.0-hybrid, gene18072-v1.0-hybrid, gene18090-v1.0-hybrid, gene18144-v1.0-hybrid, gene18145-v1.0-hybrid, gene18181-v1.0-hybrid, gene18183-v1.0-hybrid, gene18253-v1.0-hybrid, gene18276-v1.0-hybrid, gene18277-v1.0-hybrid, gene18300-v1.0-hybrid, gene18464-v1.0-hybrid, gene18503-v1.0-hybrid, gene18542-v1.0-hybrid, gene18590-v1.0-hybrid, gene18649-v1.0-hybrid, gene18700-v1.0-hybrid, gene18766-v1.0-hybrid, gene18784-v1.0-hybrid, gene18921-v1.0-hybrid, gene19006-v1.0-hybrid,
gene19118-v1.0-hybrid, gene19163-v1.0-hybrid, gene19226-v1.0-hybrid, gene19303-v1.0-hybrid, gene19318-v1.0-hybrid, gene19392-v1.0-hybrid, gene19414-v1.0-hybrid, gene19448-v1.0-hybrid, gene19579-v1.0-hybrid, gene19581-v1.0-hybrid, gene19635-v1.0-hybrid, gene19642-v1.0-hybrid, gene19644-v1.0-hybrid, gene19645-v1.0-hybrid, gene19655-v1.0-hybrid, gene19656-v1.0-hybrid, gene19717-v1.0-hybrid, gene19754-v1.0-hybrid, gene19756-v1.0-hybrid, gene19816-v1.0-hybrid, gene19976-v1.0-hybrid, gene19979-v1.0-hybrid, gene20022-v1.0-hybrid, gene20068-v1.0-hybrid, gene20087-v1.0-hybrid,
gene20112-v1.0-hybrid, gene20145-v1.0-hybrid, gene20283-v1.0-hybrid, gene20306-v1.0-hybrid, gene20316-v1.0-hybrid, gene20342-v1.0-hybrid, gene20385-v1.0-hybrid, gene20398-v1.0-hybrid, gene20428-v1.0-hybrid, gene20482-v1.0-hybrid, gene20495-v1.0-hybrid, gene20500-v1.0-hybrid, gene20523-v1.0-hybrid, gene20600-v1.0-hybrid, gene20660-v1.0-hybrid, gene20661-v1.0-hybrid, gene20711-v1.0-hybrid, gene20789-v1.0-hybrid, gene20805-v1.0-hybrid, gene20846-v1.0-hybrid, gene21043-v1.0-hybrid, gene21047-v1.0-hybrid, gene21048-v1.0-hybrid, gene21111-v1.0-hybrid, gene21296-v1.0-hybrid,
gene21297-v1.0-hybrid, gene21305-v1.0-hybrid, gene21375-v1.0-hybrid, gene21386-v1.0-hybrid, gene21404-v1.0-hybrid, gene21409-v1.0-hybrid, gene21494-v1.0-hybrid, gene21509-v1.0-hybrid, gene21606-v1.0-hybrid, gene21762-v1.0-hybrid, gene21791-v1.0-hybrid, gene21953-v1.0-hybrid, gene21971-v1.0-hybrid, gene22150-v1.0-hybrid, gene22175-v1.0-hybrid, gene22201-v1.0-hybrid, gene22210-v1.0-hybrid, gene22290-v1.0-hybrid, gene22441-v1.0-hybrid, gene22461-v1.0-hybrid, gene22492-v1.0-hybrid, gene22530-v1.0-hybrid, gene22559-v1.0-hybrid, gene22640-v1.0-hybrid, gene22654-v1.0-hybrid,
gene22657-v1.0-hybrid, gene22709-v1.0-hybrid, gene22714-v1.0-hybrid, gene22739-v1.0-hybrid, gene22782-v1.0-hybrid, gene22783-v1.0-hybrid, gene22866-v1.0-hybrid, gene22893-v1.0-hybrid, gene22921-v1.0-hybrid, gene22926-v1.0-hybrid, gene22927-v1.0-hybrid, gene22931-v1.0-hybrid, gene22958-v1.0-hybrid, gene22986-v1.0-hybrid, gene23001-v1.0-hybrid, gene23028-v1.0-hybrid, gene23097-v1.0-hybrid, gene23157-v1.0-hybrid, gene23180-v1.0-hybrid, gene23184-v1.0-hybrid, gene23231-v1.0-hybrid, gene23294-v1.0-hybrid, gene23303-v1.0-hybrid, gene23305-v1.0-hybrid, gene23322-v1.0-hybrid,
gene23369-v1.0-hybrid, gene23370-v1.0-hybrid, gene23382-v1.0-hybrid, gene23416-v1.0-hybrid, gene23521-v1.0-hybrid, gene23526-v1.0-hybrid, gene23527-v1.0-hybrid, gene23552-v1.0-hybrid, gene23601-v1.0-hybrid, gene23644-v1.0-hybrid, gene23660-v1.0-hybrid, gene23713-v1.0-hybrid, gene23743-v1.0-hybrid, gene23801-v1.0-hybrid, gene23834-v1.0-hybrid, gene23893-v1.0-hybrid, gene24009-v1.0-hybrid, gene24020-v1.0-hybrid, gene24057-v1.0-hybrid, gene24134-v1.0-hybrid, gene24227-v1.0-hybrid, gene24255-v1.0-hybrid, gene24278-v1.0-hybrid, gene24279-v1.0-hybrid, gene24302-v1.0-hybrid,
gene24342-v1.0-hybrid, gene24344-v1.0-hybrid, gene24467-v1.0-hybrid, gene24490-v1.0-hybrid, gene24509-v1.0-hybrid, gene24510-v1.0-hybrid, gene24637-v1.0-hybrid, gene24692-v1.0-hybrid, gene24708-v1.0-hybrid, gene24801-v1.0-hybrid, gene24892-v1.0-hybrid, gene24921-v1.0-hybrid, gene24926-v1.0-hybrid, gene24936-v1.0-hybrid, gene25043-v1.0-hybrid, gene25101-v1.0-hybrid, gene25137-v1.0-hybrid, gene25144-v1.0-hybrid, gene25155-v1.0-hybrid, gene25163-v1.0-hybrid, gene25169-v1.0-hybrid, gene25170-v1.0-hybrid, gene25183-v1.0-hybrid, gene25184-v1.0-hybrid, gene25188-v1.0-hybrid,
gene25265-v1.0-hybrid, gene25334-v1.0-hybrid, gene25366-v1.0-hybrid, gene25486-v1.0-hybrid, gene25553-v1.0-hybrid, gene25585-v1.0-hybrid, gene25669-v1.0-hybrid, gene25670-v1.0-hybrid, gene25679-v1.0-hybrid, gene25780-v1.0-hybrid, gene25868-v1.0-hybrid, gene25879-v1.0-hybrid, gene25943-v1.0-hybrid, gene26109-v1.0-hybrid, gene26141-v1.0-hybrid, gene26170-v1.0-hybrid, gene26191-v1.0-hybrid, gene26194-v1.0-hybrid, gene26234-v1.0-hybrid, gene26258-v1.0-hybrid, gene26291-v1.0-hybrid, gene26311-v1.0-hybrid, gene26321-v1.0-hybrid, gene26361-v1.0-hybrid, gene26362-v1.0-hybrid,
gene26400-v1.0-hybrid, gene26510-v1.0-hybrid, gene26535-v1.0-hybrid, gene26591-v1.0-hybrid, gene26627-v1.0-hybrid, gene26647-v1.0-hybrid, gene26673-v1.0-hybrid, gene26684-v1.0-hybrid, gene26697-v1.0-hybrid, gene26708-v1.0-hybrid, gene26709-v1.0-hybrid, gene26731-v1.0-hybrid, gene26804-v1.0-hybrid, gene26896-v1.0-hybrid, gene26920-v1.0-hybrid, gene26921-v1.0-hybrid, gene27005-v1.0-hybrid, gene27050-v1.0-hybrid, gene27055-v1.0-hybrid, gene27065-v1.0-hybrid, gene27147-v1.0-hybrid, gene27153-v1.0-hybrid, gene27184-v1.0-hybrid, gene27190-v1.0-hybrid, gene27191-v1.0-hybrid,
gene27192-v1.0-hybrid, gene27203-v1.0-hybrid, gene27211-v1.0-hybrid, gene27307-v1.0-hybrid, gene27359-v1.0-hybrid, gene27595-v1.0-hybrid, gene27603-v1.0-hybrid, gene27644-v1.0-hybrid, gene27688-v1.0-hybrid, gene27699-v1.0-hybrid, gene27721-v1.0-hybrid, gene27749-v1.0-hybrid, gene27757-v1.0-hybrid, gene27919-v1.0-hybrid, gene27937-v1.0-hybrid, gene27938-v1.0-hybrid, gene27939-v1.0-hybrid, gene28070-v1.0-hybrid, gene28077-v1.0-hybrid, gene28120-v1.0-hybrid, gene28141-v1.0-hybrid, gene28147-v1.0-hybrid, gene28154-v1.0-hybrid, gene28182-v1.0-hybrid, gene28219-v1.0-hybrid,
gene28221-v1.0-hybrid, gene28262-v1.0-hybrid, gene28370-v1.0-hybrid, gene28380-v1.0-hybrid, gene28486-v1.0-hybrid, gene28556-v1.0-hybrid, gene28558-v1.0-hybrid, gene28584-v1.0-hybrid, gene28608-v1.0-hybrid, gene28635-v1.0-hybrid, gene28689-v1.0-hybrid, gene28729-v1.0-hybrid, gene28779-v1.0-hybrid, gene28824-v1.0-hybrid, gene28844-v1.0-hybrid, gene28916-v1.0-hybrid, gene28917-v1.0-hybrid, gene28986-v1.0-hybrid, gene29002-v1.0-hybrid, gene29016-v1.0-hybrid, gene29037-v1.0-hybrid, gene29135-v1.0-hybrid, gene29139-v1.0-hybrid, gene29146-v1.0-hybrid, gene29287-v1.0-hybrid,
gene29316-v1.0-hybrid, gene29330-v1.0-hybrid, gene29331-v1.0-hybrid, gene29352-v1.0-hybrid, gene29404-v1.0-hybrid, gene29445-v1.0-hybrid, gene29577-v1.0-hybrid, gene29622-v1.0-hybrid, gene29651-v1.0-hybrid, gene29656-v1.0-hybrid, gene29684-v1.0-hybrid, gene29688-v1.0-hybrid, gene29707-v1.0-hybrid, gene29708-v1.0-hybrid, gene29719-v1.0-hybrid, gene29772-v1.0-hybrid, gene29928-v1.0-hybrid, gene29942-v1.0-hybrid, gene30090-v1.0-hybrid, gene30100-v1.0-hybrid, gene30146-v1.0-hybrid, gene30178-v1.0-hybrid, gene30189-v1.0-hybrid, gene30279-v1.0-hybrid, gene30293-v1.0-hybrid,
gene30343-v1.0-hybrid, gene30458-v1.0-hybrid, gene30469-v1.0-hybrid, gene30526-v1.0-hybrid, gene30530-v1.0-hybrid, gene30551-v1.0-hybrid, gene30565-v1.0-hybrid, gene30571-v1.0-hybrid, gene30605-v1.0-hybrid, gene30657-v1.0-hybrid, gene30677-v1.0-hybrid, gene30790-v1.0-hybrid, gene30808-v1.0-hybrid, gene30842-v1.0-hybrid, gene30883-v1.0-hybrid, gene30947-v1.0-hybrid, gene30959-v1.0-hybrid, gene31000-v1.0-hybrid, gene31007-v1.0-hybrid, gene31132-v1.0-hybrid, gene31138-v1.0-hybrid, gene31367-v1.0-hybrid, gene31368-v1.0-hybrid, gene31665-v1.0-hybrid, gene31695-v1.0-hybrid,
gene31696-v1.0-hybrid, gene31758-v1.0-hybrid, gene31778-v1.0-hybrid, gene31793-v1.0-hybrid, gene31798-v1.0-hybrid, gene31813-v1.0-hybrid, gene31822-v1.0-hybrid, gene31859-v1.0-hybrid, gene31937-v1.0-hybrid, gene32011-v1.0-hybrid, gene32012-v1.0-hybrid, gene32036-v1.0-hybrid, gene32059-v1.0-hybrid, gene32065-v1.0-hybrid, gene32077-v1.0-hybrid, gene32081-v1.0-hybrid, gene32132-v1.0-hybrid, gene32162-v1.0-hybrid, gene32195-v1.0-hybrid, gene32215-v1.0-hybrid, gene32237-v1.0-hybrid, gene32239-v1.0-hybrid, gene32306-v1.0-hybrid, gene32441-v1.0-hybrid, gene32474-v1.0-hybrid,
gene32493-v1.0-hybrid, gene32504-v1.0-hybrid, gene32527-v1.0-hybrid, gene32528-v1.0-hybrid, gene32554-v1.0-hybrid, gene32594-v1.0-hybrid, gene32616-v1.0-hybrid, gene32623-v1.0-hybrid, gene33838-v1.0-hybrid, gene33926-v1.0-hybrid, gene33972-v1.0-hybrid, gene34004-v1.0-hybrid, gene34006-v1.0-hybrid, gene34019-v1.0-hybrid, gene34146-v1.0-hybrid, gene34308-v1.0-hybrid, gene34456-v1.0-hybrid, gene34501-v1.0-hybrid, gene34705-v1.0-hybrid, gene34746-v1.0-hybrid, gene34981-v1.0-hybrid, gene35011-v1.0-hybrid, gene35012-v1.0-hybrid, gene35013-v1.0-hybrid, gene35159-v1.0-hybrid
